Tetrahydrofolate interconversion in Sphingobium vermicomposti

Class: One-carbon metabolism. Proteins placed by automatic annotation (unreviewed entries).

Member: glycine hydroxymethyltransferase (EC 2.1.2.1); D-alanine 2-hydroxymethyltransferase (EC 2.1.2.7). Genes: glyA (FHS54_001479, A0A846M4R3)
  (6R)-5,10-methylene-5,6,7,8-tetrahydrofolate + glycine + H2O = (6S)-5,6,7,8-tetrahydrofolate + L-serine [RHEA:15481]
  (6R)-5,10-methylene-5,6,7,8-tetrahydrofolate + D-alanine + H2O = 2-methylserine + (6S)-5,6,7,8-tetrahydrofolate [RHEA:10064]
Member: methylenetetrahydrofolate reductase (NADH) (EC 1.5.1.54); methylenetetrahydrofolate reductase [NAD(P)H] (EC 1.5.1.20). Genes: FHS54_001207 (A0A846M6H2), FHS54_002345 (A0A846MHI4)
  (6S)-5-methyl-5,6,7,8-tetrahydrofolate + NAD(+) = (6R)-5,10-methylene-5,6,7,8-tetrahydrofolate + NADH + H(+) [RHEA:19821]
Member: methenyltetrahydrofolate cyclohydrolase (EC 3.5.4.9); methylenetetrahydrofolate dehydrogenase (NADP(+)) (EC 1.5.1.5). Genes: folD (FHS54_001209, A0A846M3V4), folD (FHS54_002327, A0A846M822)
  (6R)-5,10-methenyltetrahydrofolate + H2O = (6R)-10-formyltetrahydrofolate + H(+) [RHEA:23700]
  (6R)-5,10-methylene-5,6,7,8-tetrahydrofolate + NADP(+) = (6R)-5,10-methenyltetrahydrofolate + NADPH [RHEA:22812]
